EMBL GEMs Vibrio aerogenes CECT 7868: PHAs Metabolism
Organism: Vibrio aerogenes CECT 7868
24 reactions and 3 genes.
The model file names no subsystems; reactions are grouped by the subsystem or pathway that their identifiers have in BiGG, VMH, KEGG or MetaCyc, so a group may be only a fragment of its pathway.

1. 3 Hydroxyacyl ACPCoA Transacylase
   (R)-3-Hydroxydecanoyl-[acyl-carrier protein] + CoA <=> Acyl carrier protein + (R)-Hydroxydecanoyl-CoA  (cytosol)
   Genes: WP_073602634.1

2. 3 Hydroxyacyl ACPCoA Transacylase
   (R)-3-Hydroxydodecanoyl-[acyl-carrier protein] + CoA <=> Acyl carrier protein + (R)-3-Hydroxydodecanoyl-CoA  (cytosol)
   Genes: WP_073602634.1

3. 3 Hydroxyacyl ACPCoA Transacylase
   (R)-3-Hydroxytetradecanoyl-[acyl-carrier protein] + CoA <=> Acyl carrier protein + (R)-3-hydroxytetradecanoyl-coa  (cytosol)
   Genes: WP_073602634.1

4. 3 Hydroxyacyl ACPCoA Transacylase
   (R)-3-Hydroxyhexanoyl-[acyl-carrier protein] + CoA <=> Acyl carrier protein + (R)-Hydroxyhexanoyl-CoA  (cytosol)
   Genes: WP_073602634.1

5. 3 Hydroxyacyl ACPCoA Transacylase
   (R)-3-Hydroxyoctanoyl-[acyl-carrier protein] + CoA <=> Acyl carrier protein + (R)-Hydroxyoctanoyl-CoA  (cytosol)
   Genes: WP_073602634.1

6. PHAPC80
   (R)-Hydroxyoctanoyl-CoA + Medium-chain length Polyhydroxyalkanoate growing. => CoA + C8:0-Medium-chain length Polyhydroxyalkanoate.  (cytosol)
   Genes: WP_073604895.1

7. DPHAPC80
   CoA + C8:0-Medium-chain length Polyhydroxyalkanoate. => (R)-Hydroxyoctanoyl-CoA + Medium-chain length Polyhydroxyalkanoate growing.  (cytosol)

8. 3R  3 Hydroxyacyl CoANADP oxidoreductase, EC 1.1.1.36
   3-Oxooctanoyl-CoA + H+ + NADPH <=> NADP+ + (R)-Hydroxyoctanoyl-CoA  (cytosol)
   Genes: WP_073604898.1

9. PHAPC100
   (R)-Hydroxydecanoyl-CoA + Medium-chain length Polyhydroxyalkanoate growing. => CoA + C10:0-Medium-chain length Polyhydroxyalkanoate.  (cytosol)
   Genes: WP_073604895.1

10. DPHAPC100
   CoA + C10:0-Medium-chain length Polyhydroxyalkanoate. => (R)-Hydroxydecanoyl-CoA + Medium-chain length Polyhydroxyalkanoate growing.  (cytosol)

11. 3R  3 Hydroxyacyl CoANADP oxidoreductase, EC 1.1.1.36
   3-Oxodecanoyl-CoA + H+ + NADPH <=> NADP+ + (R)-Hydroxydecanoyl-CoA  (cytosol)
   Genes: WP_073604898.1

12. PHAPC120
   (R)-3-Hydroxydodecanoyl-CoA + Medium-chain length Polyhydroxyalkanoate growing. => CoA + C12:0-Medium-chain length Polyhydroxyalkanoate.  (cytosol)
   Genes: WP_073604895.1

13. DPHAPC120
   CoA + C12:0-Medium-chain length Polyhydroxyalkanoate. => (R)-3-Hydroxydodecanoyl-CoA + Medium-chain length Polyhydroxyalkanoate growing.  (cytosol)

14. R  Hydroxyacyl CoANADP oxidoreductase
   3-Oxododecanoyl-CoA + H+ + NADPH <=> NADP+ + (R)-3-Hydroxydodecanoyl-CoA  (cytosol)
   Genes: WP_073604898.1

15. PHAPC121
   (R)-Hydroxydodecanoyl-5-en-CoA + Medium-chain length Polyhydroxyalkanoate growing. => CoA + C12:1-Medium-chain length Polyhydroxyalkanoate.  (cytosol)
   Genes: WP_073604895.1

16. DPHAPC121
   CoA + C12:1-Medium-chain length Polyhydroxyalkanoate. => (R)-Hydroxydodecanoyl-5-en-CoA + Medium-chain length Polyhydroxyalkanoate growing.  (cytosol)

17. PHAPC140
   (R)-3-hydroxytetradecanoyl-coa + Medium-chain length Polyhydroxyalkanoate growing. => CoA + C14:0-Medium-chain length Polyhydroxyalkanoate.  (cytosol)
   Genes: WP_073604895.1

18. DPHAPC140
   CoA + C14:0-Medium-chain length Polyhydroxyalkanoate. => (R)-3-hydroxytetradecanoyl-coa + Medium-chain length Polyhydroxyalkanoate growing.  (cytosol)

19. 3R  3 Hydroxyacyl CoANADP oxidoreductase, EC 1.1.1.36
   3-Oxotetradecanoyl-CoA + H+ + NADPH <=> NADP+ + (R)-3-hydroxytetradecanoyl-coa  (cytosol)
   Genes: WP_073604898.1

20. PHAPC141
   (R)-3-hydroxy-cis-myristol-7-eoyl-CoA + Medium-chain length Polyhydroxyalkanoate growing. => CoA + C14:1-Medium-chain length Polyhydroxyalkanoate.  (cytosol)
   Genes: WP_073604895.1

21. DPHAPC141
   CoA + C14:1-Medium-chain length Polyhydroxyalkanoate. => (R)-3-hydroxy-cis-myristol-7-eoyl-CoA + Medium-chain length Polyhydroxyalkanoate growing.  (cytosol)

22. PHAPC60
   (R)-Hydroxyhexanoyl-CoA + Medium-chain length Polyhydroxyalkanoate growing. => CoA + C6:0-Medium-chain length Polyhydroxyalkanoate  (cytosol)
   Genes: WP_073604895.1

23. DPHAPC60
   CoA + C6:0-Medium-chain length Polyhydroxyalkanoate => (R)-Hydroxyhexanoyl-CoA + Medium-chain length Polyhydroxyalkanoate growing.  (cytosol)

24. 3R  3 Hydroxyacyl CoANADP oxidoreductase, EC 1.1.1.36
   3-Oxohexanoyl-CoA + H+ + NADPH <=> NADP+ + (R)-Hydroxyhexanoyl-CoA  (cytosol)
   Genes: WP_073604898.1

Genes: WP_073602634.1, WP_073604895.1, WP_073604898.1